N(7)-methylguanine-tRNA biosynthesis in Candidatus Deianiraea vastatrix

Class: tRNA modification. Proteins placed by automatic annotation (unreviewed entries).

Member: tRNA (guanine(46)-N(7))-methyltransferase (EC 2.1.1.33). Genes: trmB (Deia_00332, A0A5B8XCQ2)
  guanosine(46) in tRNA + S-adenosyl-L-methionine = N(7)-methylguanosine(46) in tRNA + S-adenosyl-L-homocysteine [RHEA:42708]
